One subsystem of AGORA2 Streptococcus downei F0415, a genome-scale metabolic model of Streptococcus downei F0415, version 2.01: 11 reactions and 10 genes.

1. N-Acetylglucosamine-6-Phosphate Deacetylase, EC 3.5.1.25
   N-acetyl-D-glucosamine 6-phosphate(2-) + H2O => Acetate + D-Glucosamine 6-phosphate  (cytosol)
   Genes: Streptococcus_downei_F0415__.RAST.CDS.105
   Rhea 22939; KEGG R02059; MetaNetX MNXR95528

2. Glucosamine-6-Phosphate Deaminase, EC 3.5.99.6
   D-Glucosamine 6-phosphate + H2O => D-Fructose 6-phosphate + Ammonium  (cytosol)
   Genes: Streptococcus_downei_F0415__.RAST.CDS.390
   Rhea 12175; KEGG R00765; MetaNetX MNXR99905

3. Glutamine-Fructose-6-Phosphate Transaminase, EC 2.6.1.16
   D-Fructose 6-phosphate + L-glutamine => D-Glucosamine 6-phosphate + L-glutamate  (cytosol)
   Genes: Streptococcus_downei_F0415__.RAST.CDS.1745
   MetaNetX MNXR100107

4. N-Acetyl-D-Mannosamine Kinase, EC 2.7.1.60
   N-acetyl-D-mannosamine + ATP => N-acetyl-D-mannosamine 6-phosphate(2-) + ADP + H+  (cytosol)
   Genes: Streptococcus_downei_F0415__.RAST.CDS.2108
   Rhea 25256; KEGG R02705; MetaNetX MNXR95805

5. CMP Sialic Acid Synthase, EC 2.7.7.43
   N-acetylneuraminate + CTP => CMP-N-acetyl-beta-neuraminate(2-) + Diphosphate  (cytosol)
   Genes: Streptococcus_downei_F0415__.RAST.CDS.1228
   MetaNetX MNXR68555

6. UDP-N-Acetylglucosamine Diphosphorylase, EC 2.7.7.23
   N-Acetyl-D-glucosamine 1-phosphate + H+ + UTP => Diphosphate + UDP-N-acetyl-alpha-D-glucosamine(2-)  (cytosol)
   Genes: Streptococcus_downei_F0415__.RAST.CDS.2063 and Streptococcus_downei_F0415__.RAST.CDS.2063
   MetaNetX MNXR105033

7. UDP-N-acetylglucosamine 2-epimerase, EC 5.1.3.14
   UDP-N-acetyl-alpha-D-glucosamine(2-) <=> UDP-N-acetyl-D-mannosamine  (cytosol)
   MetaNetX MNXR55976

8. beta-1,4-N-acetylmannosaminyltransferase, EC 2.4.1.187
   UDP-N-acetyl-D-mannosamine + Undecaprenyl diphospho N-acetyl-glucosamine <=> N-Acetyl-beta-D-mannosaminyl-1,4-N-acetyl-D- glucosaminyldiphosphoundecaprenol + H+ + UDP  (cytosol)
   MetaNetX MNXR71097

9. UDP-N-Acetylglucosamine 4-Epimerase, EC 5.1.3.7
   UDP-N-acetyl-alpha-D-glucosamine(2-) <=> UDP-N-acetyl-D-galactosamine(2-)  (cytosol)
   Genes: Streptococcus_downei_F0415__.RAST.CDS.610
   MetaNetX MNXR55978

10. UDP-N-acetylglucosamine 1-carboxyvinyltransferase (EC 2.5.1.7)
   Phosphoenolpyruvate + UDP-N-acetyl-alpha-D-glucosamine(2-) <=> phosphate + UDP-N-acetyl-3-O-(1-carboxyvinyl)-D-glucosamine  (cytosol)
   Genes: Streptococcus_downei_F0415__.RAST.CDS.1610 or Streptococcus_downei_F0415__.RAST.CDS.1536
   MetaNetX MNXR55980

11. UDPgalactopyranose mutase, EC 5.4.99.9
   UDP-D-galactose(2-) => UDP-D-galacto-1,4-furanose  (cytosol)
   Genes: Streptococcus_downei_F0415__.RAST.CDS.1316
   MetaNetX MNXR55999

Subsystem: Aminosugar metabolism